Regulon: Pavir.5KG667500 targets (part 4 of 6)
Species: Panicum virgatum
Database: PlantRegMap

Genes with the motif in their promoter, continued:
Pavir.5NG129200, Pavir.5NG129500, Pavir.5NG130200, Pavir.5NG131300, Pavir.5NG132600, Pavir.5NG134400, Pavir.5NG136000, Pavir.5NG136200, Pavir.5NG139800, Pavir.5NG140500, Pavir.5NG140700, Pavir.5NG141600, Pavir.5NG142800, Pavir.5NG142900, Pavir.5NG143000, Pavir.5NG143600, Pavir.5NG144000, Pavir.5NG144400, Pavir.5NG145000, Pavir.5NG146000, Pavir.5NG146800, Pavir.5NG149500, Pavir.5NG149700, Pavir.5NG150100, Pavir.5NG150200,
Pavir.5NG151000, Pavir.5NG152200, Pavir.5NG152300, Pavir.5NG152600, Pavir.5NG153700, Pavir.5NG155400, Pavir.5NG155900, Pavir.5NG156900, Pavir.5NG157100, Pavir.5NG157200, Pavir.5NG159000, Pavir.5NG159200, Pavir.5NG159600, Pavir.5NG159900, Pavir.5NG161800, Pavir.5NG163400, Pavir.5NG164000, Pavir.5NG164100, Pavir.5NG165000, Pavir.5NG165900, Pavir.5NG168200, Pavir.5NG168300, Pavir.5NG171500, Pavir.5NG171600, Pavir.5NG174400,
Pavir.5NG177600, Pavir.5NG178400, Pavir.5NG178500, Pavir.5NG181600, Pavir.5NG182000, Pavir.5NG182700, Pavir.5NG182800, Pavir.5NG184400, Pavir.5NG185200, Pavir.5NG185600, Pavir.5NG186300, Pavir.5NG186500, Pavir.5NG188300, Pavir.5NG188600, Pavir.5NG189200, Pavir.5NG189400, Pavir.5NG189700, Pavir.5NG189900, Pavir.5NG190600, Pavir.5NG191500, Pavir.5NG191700, Pavir.5NG192800, Pavir.5NG193400, Pavir.5NG194400, Pavir.5NG197000,
Pavir.5NG200000, Pavir.5NG200300, Pavir.5NG200700, Pavir.5NG200900, Pavir.5NG201200, Pavir.5NG202100, Pavir.5NG202800, Pavir.5NG202900, Pavir.5NG207300, Pavir.5NG207400, Pavir.5NG207500, Pavir.5NG209700, Pavir.5NG210100, Pavir.5NG210400, Pavir.5NG211600, Pavir.5NG212900, Pavir.5NG213500, Pavir.5NG216000, Pavir.5NG218200, Pavir.5NG218900, Pavir.5NG220500, Pavir.5NG221800, Pavir.5NG226600, Pavir.5NG227900, Pavir.5NG228100,
Pavir.5NG230100, Pavir.5NG232900, Pavir.5NG233400, Pavir.5NG235500, Pavir.5NG236800, Pavir.5NG236900, Pavir.5NG237500, Pavir.5NG238500, Pavir.5NG238800, Pavir.5NG238900, Pavir.5NG241900, Pavir.5NG244100, Pavir.5NG244200, Pavir.5NG244400, Pavir.5NG245200, Pavir.5NG246200, Pavir.5NG247900, Pavir.5NG248100, Pavir.5NG249600, Pavir.5NG249800, Pavir.5NG250500, Pavir.5NG250600, Pavir.5NG251500, Pavir.5NG252700, Pavir.5NG253800,
Pavir.5NG254600, Pavir.5NG255200, Pavir.5NG257300, Pavir.5NG257400, Pavir.5NG258100, Pavir.5NG258300, Pavir.5NG258400, Pavir.5NG261500, Pavir.5NG261700, Pavir.5NG262200, Pavir.5NG262600, Pavir.5NG263800, Pavir.5NG267100, Pavir.5NG269200, Pavir.5NG269800, Pavir.5NG269900, Pavir.5NG270000, Pavir.5NG271600, Pavir.5NG272900, Pavir.5NG274500, Pavir.5NG274800, Pavir.5NG275700, Pavir.5NG275800, Pavir.5NG277000, Pavir.5NG277600,
Pavir.5NG279800, Pavir.5NG280300, Pavir.5NG280500, Pavir.5NG280800, Pavir.5NG282000, Pavir.5NG282600, Pavir.5NG283200, Pavir.5NG283300, Pavir.5NG284300, Pavir.5NG285500, Pavir.5NG286000, Pavir.5NG287500, Pavir.5NG288100, Pavir.5NG290800, Pavir.5NG292700, Pavir.5NG292900, Pavir.5NG294100, Pavir.5NG295800, Pavir.5NG295900, Pavir.5NG296100, Pavir.5NG296500, Pavir.5NG297000, Pavir.5NG297100, Pavir.5NG297500, Pavir.5NG298500,
Pavir.5NG299300, Pavir.5NG300000, Pavir.5NG300700, Pavir.5NG301000, Pavir.5NG302700, Pavir.5NG304600, Pavir.5NG305400, Pavir.5NG306800, Pavir.5NG308500, Pavir.5NG308700, Pavir.5NG309200, Pavir.5NG309300, Pavir.5NG309500, Pavir.5NG312900, Pavir.5NG316600, Pavir.5NG319900, Pavir.5NG320600, Pavir.5NG321300, Pavir.5NG322200, Pavir.5NG323200, Pavir.5NG325200, Pavir.5NG325300, Pavir.5NG325500, Pavir.5NG326400, Pavir.5NG327500,
Pavir.5NG328100, Pavir.5NG329700, Pavir.5NG331100, Pavir.5NG331500, Pavir.5NG332000, Pavir.5NG333000, Pavir.5NG335300, Pavir.5NG336000, Pavir.5NG337000, Pavir.5NG338800, Pavir.5NG343000, Pavir.5NG343200, Pavir.5NG344400, Pavir.5NG346700, Pavir.5NG347800, Pavir.5NG348000, Pavir.5NG353200, Pavir.5NG353700, Pavir.5NG356300, Pavir.5NG357300, Pavir.5NG358100, Pavir.5NG359400, Pavir.5NG359500, Pavir.5NG363400, Pavir.5NG365800,
Pavir.5NG366000, Pavir.5NG367500, Pavir.5NG367800, Pavir.5NG368100, Pavir.5NG368400, Pavir.5NG368600, Pavir.5NG368800, Pavir.5NG371400, Pavir.5NG374900, Pavir.5NG375300, Pavir.5NG375400, Pavir.5NG379500, Pavir.5NG380400, Pavir.5NG380900, Pavir.5NG382100, Pavir.5NG383000, Pavir.5NG383100, Pavir.5NG383700, Pavir.5NG384900, Pavir.5NG388400, Pavir.5NG389800, Pavir.5NG390600, Pavir.5NG391000, Pavir.5NG391300, Pavir.5NG392300,
Pavir.5NG392700, Pavir.5NG393200, Pavir.5NG393300, Pavir.5NG394000, Pavir.5NG395100, Pavir.5NG395900, Pavir.5NG396300, Pavir.5NG400300, Pavir.5NG401500, Pavir.5NG403600, Pavir.5NG408600, Pavir.5NG409800, Pavir.5NG410200, Pavir.5NG411500, Pavir.5NG411600, Pavir.5NG412100, Pavir.5NG412400, Pavir.5NG413600, Pavir.5NG413800, Pavir.5NG414800, Pavir.5NG415700, Pavir.5NG416800, Pavir.5NG416900, Pavir.5NG418700, Pavir.5NG420600,
Pavir.5NG421400, Pavir.5NG421700, Pavir.5NG422300, Pavir.5NG424500, Pavir.5NG425100, Pavir.5NG425600, Pavir.5NG426400, Pavir.5NG429300, Pavir.5NG429900, Pavir.5NG430000, Pavir.5NG430400, Pavir.5NG430700, Pavir.5NG432100, Pavir.5NG432500, Pavir.5NG433900, Pavir.5NG436800, Pavir.5NG437600, Pavir.5NG438800, Pavir.5NG438900, Pavir.5NG439000, Pavir.5NG439500, Pavir.5NG439600, Pavir.5NG441000, Pavir.5NG442100, Pavir.5NG442700,
Pavir.5NG444400, Pavir.5NG444900, Pavir.5NG445300, Pavir.5NG447000, Pavir.5NG447900, Pavir.5NG451300, Pavir.5NG452000, Pavir.5NG452600, Pavir.5NG453500, Pavir.5NG455400, Pavir.5NG456400, Pavir.5NG458300, Pavir.5NG459800, Pavir.5NG460700, Pavir.5NG461300, Pavir.5NG463100, Pavir.5NG464100, Pavir.5NG464400, Pavir.5NG465000, Pavir.5NG466200, Pavir.5NG467200, Pavir.5NG468600, Pavir.5NG469000, Pavir.5NG469300, Pavir.5NG470700,
Pavir.5NG472100, Pavir.5NG475500, Pavir.5NG475600, Pavir.5NG476400, Pavir.5NG476600, Pavir.5NG478500, Pavir.5NG482300, Pavir.5NG485200, Pavir.5NG485500, Pavir.5NG490800, Pavir.5NG491100, Pavir.5NG491600, Pavir.5NG491800, Pavir.5NG493700, Pavir.5NG495000, Pavir.5NG500800, Pavir.5NG501700, Pavir.5NG504600, Pavir.5NG508500, Pavir.5NG510000, Pavir.5NG510500, Pavir.5NG510600, Pavir.5NG512400, Pavir.5NG513700, Pavir.5NG517100,
Pavir.5NG520300, Pavir.5NG520600, Pavir.5NG524700, Pavir.5NG526100, Pavir.5NG526900, Pavir.5NG527600, Pavir.5NG528200, Pavir.5NG528500, Pavir.5NG532400, Pavir.5NG532600, Pavir.5NG533300, Pavir.5NG534800, Pavir.5NG535400, Pavir.5NG535500, Pavir.5NG536000, Pavir.5NG538000, Pavir.5NG540200, Pavir.5NG540800, Pavir.5NG540900, Pavir.5NG541000, Pavir.5NG541200, Pavir.5NG542700, Pavir.5NG544300, Pavir.5NG545200, Pavir.5NG546300,
Pavir.5NG547400, Pavir.5NG549500, Pavir.5NG549700, Pavir.5NG549900, Pavir.5NG550100, Pavir.5NG552300, Pavir.5NG554600, Pavir.5NG556500, Pavir.5NG557000, Pavir.5NG557200, Pavir.5NG558300, Pavir.5NG559000, Pavir.5NG559300, Pavir.5NG559900, Pavir.5NG560000, Pavir.5NG560400, Pavir.5NG561200, Pavir.5NG561800, Pavir.5NG562100, Pavir.5NG562400, Pavir.5NG563100, Pavir.5NG564700, Pavir.5NG565100, Pavir.5NG565200, Pavir.5NG565300,
Pavir.5NG566500, Pavir.5NG571400, Pavir.5NG571800, Pavir.5NG572300, Pavir.5NG572600, Pavir.5NG573300, Pavir.5NG573400, Pavir.5NG573700, Pavir.5NG573800, Pavir.5NG574000, Pavir.5NG575900, Pavir.5NG581700, Pavir.5NG582800, Pavir.5NG586100, Pavir.5NG586700, Pavir.5NG586800, Pavir.5NG586900, Pavir.5NG587800, Pavir.5NG589200, Pavir.5NG589600, Pavir.5NG591300, Pavir.5NG592000, Pavir.5NG594600, Pavir.5NG595000, Pavir.5NG595800,
Pavir.5NG595900, Pavir.5NG596100, Pavir.5NG599000, Pavir.5NG600000, Pavir.5NG600300, Pavir.5NG601600, Pavir.5NG604300, Pavir.5NG604400, Pavir.5NG605200, Pavir.5NG606300, Pavir.5NG606900, Pavir.5NG607600, Pavir.5NG608800, Pavir.5NG612700, Pavir.5NG612800, Pavir.5NG612900, Pavir.5NG613000, Pavir.5NG613500, Pavir.5NG615700, Pavir.5NG616100, Pavir.5NG616900, Pavir.5NG618400, Pavir.5NG618700, Pavir.5NG618900, Pavir.5NG619900,
Pavir.5NG621400, Pavir.5NG621500, Pavir.5NG622300, Pavir.5NG622400, Pavir.5NG624100, Pavir.5NG625000, Pavir.5NG626100, Pavir.5NG628000, Pavir.5NG628200, Pavir.5NG628600, Pavir.5NG628900, Pavir.5NG632000, Pavir.5NG632300, Pavir.5NG632700, Pavir.5NG633200, Pavir.5NG635500, Pavir.5NG635600, Pavir.5NG638900, Pavir.5NG639100, Pavir.5NG640200, Pavir.5NG641300, Pavir.5NG641500, Pavir.5NG642300, Pavir.5NG642400, Pavir.5NG643100,
Pavir.5NG643300, Pavir.5NG643500, Pavir.5NG643800, Pavir.5NG644100, Pavir.5NG644500, Pavir.5NG644800, Pavir.5NG645800, Pavir.5NG645900, Pavir.5NG646100, Pavir.5NG646300, Pavir.5NG648800, Pavir.6KG000800, Pavir.6KG002300, Pavir.6KG007400, Pavir.6KG008700, Pavir.6KG010500, Pavir.6KG010900, Pavir.6KG011100, Pavir.6KG011200, Pavir.6KG011800, Pavir.6KG011900, Pavir.6KG015400, Pavir.6KG016300, Pavir.6KG018100, Pavir.6KG018900,
Pavir.6KG020100, Pavir.6KG022200, Pavir.6KG022800, Pavir.6KG023500, Pavir.6KG023900, Pavir.6KG024700, Pavir.6KG025000, Pavir.6KG025700, Pavir.6KG027000, Pavir.6KG027200, Pavir.6KG028000, Pavir.6KG029400, Pavir.6KG029700, Pavir.6KG029800, Pavir.6KG029900, Pavir.6KG030000, Pavir.6KG031800, Pavir.6KG032100, Pavir.6KG032500, Pavir.6KG033700, Pavir.6KG034600, Pavir.6KG034800, Pavir.6KG036700, Pavir.6KG037000, Pavir.6KG037100,
Pavir.6KG038000, Pavir.6KG041200, Pavir.6KG045200, Pavir.6KG045400, Pavir.6KG046600, Pavir.6KG048700, Pavir.6KG050400, Pavir.6KG050900, Pavir.6KG052200, Pavir.6KG052400, Pavir.6KG052700, Pavir.6KG052800, Pavir.6KG053100, Pavir.6KG053700, Pavir.6KG055600, Pavir.6KG056400, Pavir.6KG056700, Pavir.6KG057700, Pavir.6KG059200, Pavir.6KG059600, Pavir.6KG060800, Pavir.6KG061900, Pavir.6KG062100, Pavir.6KG062800, Pavir.6KG063400,
Pavir.6KG064400, Pavir.6KG065400, Pavir.6KG067300, Pavir.6KG070600, Pavir.6KG070800, Pavir.6KG074300, Pavir.6KG074500, Pavir.6KG075600, Pavir.6KG076100, Pavir.6KG077300, Pavir.6KG077800, Pavir.6KG078200, Pavir.6KG079900, Pavir.6KG084300, Pavir.6KG084400, Pavir.6KG087500, Pavir.6KG087600, Pavir.6KG087800, Pavir.6KG088800, Pavir.6KG089500, Pavir.6KG090400, Pavir.6KG092600, Pavir.6KG093300, Pavir.6KG093500, Pavir.6KG093900,
Pavir.6KG094800, Pavir.6KG094900, Pavir.6KG096600, Pavir.6KG098300, Pavir.6KG098400, Pavir.6KG098700, Pavir.6KG098900, Pavir.6KG099300, Pavir.6KG102800, Pavir.6KG102900, Pavir.6KG103900, Pavir.6KG104400, Pavir.6KG104500, Pavir.6KG105400, Pavir.6KG105800, Pavir.6KG106700, Pavir.6KG107400, Pavir.6KG108000, Pavir.6KG108700, Pavir.6KG110100, Pavir.6KG111700, Pavir.6KG113000, Pavir.6KG113100, Pavir.6KG113200, Pavir.6KG114100,
Pavir.6KG114500, Pavir.6KG115100, Pavir.6KG115200, Pavir.6KG115300, Pavir.6KG115500, Pavir.6KG117000, Pavir.6KG117800, Pavir.6KG117900, Pavir.6KG119100, Pavir.6KG119600, Pavir.6KG119700, Pavir.6KG121300, Pavir.6KG122600, Pavir.6KG124300, Pavir.6KG126500, Pavir.6KG127300, Pavir.6KG127400, Pavir.6KG129900, Pavir.6KG131000, Pavir.6KG131600, Pavir.6KG131700, Pavir.6KG131800, Pavir.6KG133200, Pavir.6KG133400, Pavir.6KG133500,
Pavir.6KG133700, Pavir.6KG137500, Pavir.6KG139600, Pavir.6KG141100, Pavir.6KG144900, Pavir.6KG145500, Pavir.6KG149000, Pavir.6KG150600, Pavir.6KG150700, Pavir.6KG150800, Pavir.6KG151400, Pavir.6KG151900, Pavir.6KG152300, Pavir.6KG153500, Pavir.6KG154100, Pavir.6KG155400, Pavir.6KG155500, Pavir.6KG155700, Pavir.6KG159400, Pavir.6KG159800, Pavir.6KG163900, Pavir.6KG164300, Pavir.6KG169400, Pavir.6KG170000, Pavir.6KG173100,
Pavir.6KG176600, Pavir.6KG177500, Pavir.6KG177600, Pavir.6KG179800, Pavir.6KG180200, Pavir.6KG181200, Pavir.6KG181700, Pavir.6KG181800, Pavir.6KG183200, Pavir.6KG183500, Pavir.6KG183600, Pavir.6KG184300, Pavir.6KG187300, Pavir.6KG192100, Pavir.6KG198200, Pavir.6KG199200, Pavir.6KG200700, Pavir.6KG202600, Pavir.6KG206300, Pavir.6KG206400, Pavir.6KG206900, Pavir.6KG209200, Pavir.6KG209800, Pavir.6KG211000, Pavir.6KG212000,
Pavir.6KG213200, Pavir.6KG213900, Pavir.6KG214600, Pavir.6KG216400, Pavir.6KG219800, Pavir.6KG220000, Pavir.6KG220300, Pavir.6KG221100, Pavir.6KG221300, Pavir.6KG221400, Pavir.6KG221700, Pavir.6KG221900, Pavir.6KG222300, Pavir.6KG223400, Pavir.6KG225200, Pavir.6KG225500, Pavir.6KG225800, Pavir.6KG226600, Pavir.6KG230500, Pavir.6KG230800, Pavir.6KG234600, Pavir.6KG234800, Pavir.6KG235200, Pavir.6KG237500, Pavir.6KG238100,
Pavir.6KG238500, Pavir.6KG239600, Pavir.6KG240500, Pavir.6KG240800, Pavir.6KG241400, Pavir.6KG245600, Pavir.6KG247600, Pavir.6KG247700, Pavir.6KG249500, Pavir.6KG252000, Pavir.6KG255600, Pavir.6KG256300, Pavir.6KG256600, Pavir.6KG256700, Pavir.6KG257200, Pavir.6KG259100, Pavir.6KG260500, Pavir.6KG262000, Pavir.6KG262300, Pavir.6KG263100, Pavir.6KG265100, Pavir.6KG266600, Pavir.6KG266900, Pavir.6KG268000, Pavir.6KG269500,
Pavir.6KG270200, Pavir.6KG270800, Pavir.6KG271300, Pavir.6KG272400, Pavir.6KG273100, Pavir.6KG273400, Pavir.6KG274200, Pavir.6KG274500, Pavir.6KG275200, Pavir.6KG276700, Pavir.6KG277000, Pavir.6KG277200, Pavir.6KG280300, Pavir.6KG281800, Pavir.6KG282500, Pavir.6KG282900, Pavir.6KG284400, Pavir.6KG284700, Pavir.6KG285100, Pavir.6KG285700, Pavir.6KG286000, Pavir.6KG287200, Pavir.6KG287800, Pavir.6KG288800, Pavir.6KG288900,
Pavir.6KG290400, Pavir.6KG291500, Pavir.6KG292500, Pavir.6KG293000, Pavir.6KG295300, Pavir.6KG296200, Pavir.6KG296400, Pavir.6KG297400, Pavir.6KG297800, Pavir.6KG300300, Pavir.6KG301300, Pavir.6KG302200, Pavir.6KG304000, Pavir.6KG304600, Pavir.6KG306600, Pavir.6KG307500, Pavir.6KG307600, Pavir.6KG308400, Pavir.6KG309100, Pavir.6KG311400, Pavir.6KG311600, Pavir.6KG313400, Pavir.6KG315500, Pavir.6KG316200, Pavir.6KG319100,
Pavir.6KG319700, Pavir.6KG320000, Pavir.6KG321000, Pavir.6KG322100, Pavir.6KG322900, Pavir.6KG323400, Pavir.6KG323500, Pavir.6KG323600, Pavir.6KG331200, Pavir.6KG335900, Pavir.6KG336000, Pavir.6KG337300, Pavir.6KG339600, Pavir.6KG339900, Pavir.6KG340000, Pavir.6KG340200, Pavir.6KG341800, Pavir.6KG342800, Pavir.6KG343800, Pavir.6KG344700, Pavir.6KG347800, Pavir.6KG350800, Pavir.6KG352000, Pavir.6KG353700, Pavir.6KG354300,
Pavir.6KG354700, Pavir.6KG355000, Pavir.6KG356200, Pavir.6KG356300, Pavir.6KG358500, Pavir.6KG359000, Pavir.6KG360200, Pavir.6KG368200, Pavir.6KG368300, Pavir.6KG368800, Pavir.6KG369900, Pavir.6KG370400, Pavir.6KG371500, Pavir.6KG372100, Pavir.6KG373300, Pavir.6KG374100, Pavir.6KG375400, Pavir.6KG375600, Pavir.6KG376000, Pavir.6KG376700, Pavir.6KG378200, Pavir.6KG379100, Pavir.6KG379500, Pavir.6KG380600, Pavir.6KG385500,
Pavir.6KG385600, Pavir.6KG386900, Pavir.6KG388400, Pavir.6KG388700, Pavir.6KG389200, Pavir.6KG389400, Pavir.6KG389600, Pavir.6KG391500, Pavir.6KG393200, Pavir.6KG393700, Pavir.6KG396000, Pavir.6KG396900, Pavir.6KG398100, Pavir.6KG398300, Pavir.6KG398400, Pavir.6KG399000, Pavir.6KG399600, Pavir.6KG402000, Pavir.6KG404000, Pavir.6KG405000, Pavir.6KG405100, Pavir.6KG406200, Pavir.6KG406500, Pavir.6KG408400, Pavir.6KG408500,
Pavir.6KG409000, Pavir.6KG409200, Pavir.6KG409300, Pavir.6KG409400, Pavir.6KG409500, Pavir.6KG410400, Pavir.6KG410600, Pavir.6KG413900, Pavir.6KG417200, Pavir.6KG417400, Pavir.6KG417600, Pavir.6NG000300, Pavir.6NG001200, Pavir.6NG001400, Pavir.6NG001700, Pavir.6NG001900, Pavir.6NG003100, Pavir.6NG003800, Pavir.6NG004100, Pavir.6NG004200, Pavir.6NG004300, Pavir.6NG005100, Pavir.6NG005200, Pavir.6NG007400, Pavir.6NG007500,
Pavir.6NG008200, Pavir.6NG008900, Pavir.6NG009000, Pavir.6NG009600, Pavir.6NG010300, Pavir.6NG010400, Pavir.6NG011800, Pavir.6NG012000, Pavir.6NG012900, Pavir.6NG013000, Pavir.6NG015200, Pavir.6NG015300, Pavir.6NG016100, Pavir.6NG016200, Pavir.6NG017500, Pavir.6NG018200, Pavir.6NG018500, Pavir.6NG020800, Pavir.6NG021400, Pavir.6NG021500, Pavir.6NG023400, Pavir.6NG024300, Pavir.6NG026300, Pavir.6NG027300, Pavir.6NG027600,
Pavir.6NG028700, Pavir.6NG029200, Pavir.6NG030000, Pavir.6NG032000, Pavir.6NG033500, Pavir.6NG033900, Pavir.6NG034100, Pavir.6NG037100, Pavir.6NG037900, Pavir.6NG045300, Pavir.6NG045800, Pavir.6NG049600, Pavir.6NG050400, Pavir.6NG051900, Pavir.6NG052800, Pavir.6NG053000, Pavir.6NG054300, Pavir.6NG054700, Pavir.6NG055000, Pavir.6NG055700, Pavir.6NG056200, Pavir.6NG057100, Pavir.6NG057200, Pavir.6NG059200, Pavir.6NG059300,
Pavir.6NG060400, Pavir.6NG060900, Pavir.6NG064800, Pavir.6NG065500, Pavir.6NG065600, Pavir.6NG066600, Pavir.6NG067800, Pavir.6NG067900, Pavir.6NG070400, Pavir.6NG072200, Pavir.6NG072500, Pavir.6NG074100, Pavir.6NG076900, Pavir.6NG077200, Pavir.6NG079500, Pavir.6NG081400, Pavir.6NG081500, Pavir.6NG081700, Pavir.6NG084700, Pavir.6NG085000, Pavir.6NG089000, Pavir.6NG089700, Pavir.6NG089800, Pavir.6NG090100, Pavir.6NG090200,
Pavir.6NG090300, Pavir.6NG090600, Pavir.6NG091800, Pavir.6NG093300, Pavir.6NG094300, Pavir.6NG094900, Pavir.6NG096500, Pavir.6NG098700, Pavir.6NG099800, Pavir.6NG100000, Pavir.6NG101200, Pavir.6NG101900, Pavir.6NG103700, Pavir.6NG104600, Pavir.6NG104800, Pavir.6NG106600, Pavir.6NG107700, Pavir.6NG111000, Pavir.6NG112700, Pavir.6NG113200, Pavir.6NG115500, Pavir.6NG116400, Pavir.6NG116700, Pavir.6NG117400, Pavir.6NG119700,
Pavir.6NG120800, Pavir.6NG121700, Pavir.6NG123200, Pavir.6NG126600, Pavir.6NG126900, Pavir.6NG128100, Pavir.6NG128300, Pavir.6NG128400, Pavir.6NG129500, Pavir.6NG129600, Pavir.6NG129800, Pavir.6NG130100, Pavir.6NG130200, Pavir.6NG131200, Pavir.6NG131800, Pavir.6NG132200, Pavir.6NG133400, Pavir.6NG134300, Pavir.6NG134900, Pavir.6NG136200, Pavir.6NG138400, Pavir.6NG138800, Pavir.6NG142400, Pavir.6NG142700, Pavir.6NG143200,
Pavir.6NG143300, Pavir.6NG143400, Pavir.6NG143700, Pavir.6NG144000, Pavir.6NG144100, Pavir.6NG145000, Pavir.6NG145400, Pavir.6NG146100, Pavir.6NG146500, Pavir.6NG146600, Pavir.6NG153600, Pavir.6NG154300, Pavir.6NG154900, Pavir.6NG157100, Pavir.6NG159600, Pavir.6NG162700, Pavir.6NG163100, Pavir.6NG164000, Pavir.6NG165800, Pavir.6NG166500, Pavir.6NG166600, Pavir.6NG168400, Pavir.6NG168600, Pavir.6NG168900, Pavir.6NG170900,
Pavir.6NG173100, Pavir.6NG173800, Pavir.6NG173900, Pavir.6NG175500, Pavir.6NG178600, Pavir.6NG181500, Pavir.6NG182000, Pavir.6NG183900, Pavir.6NG185100, Pavir.6NG185200, Pavir.6NG185900, Pavir.6NG186500, Pavir.6NG188800, Pavir.6NG189000, Pavir.6NG189800, Pavir.6NG190000, Pavir.6NG190300, Pavir.6NG193100, Pavir.6NG193200, Pavir.6NG193500, Pavir.6NG193700, Pavir.6NG195900, Pavir.6NG196200, Pavir.6NG196900, Pavir.6NG197100,
Pavir.6NG198800, Pavir.6NG200100, Pavir.6NG200700, Pavir.6NG201500, Pavir.6NG201800, Pavir.6NG205400, Pavir.6NG205600, Pavir.6NG207600, Pavir.6NG208400, Pavir.6NG208600, Pavir.6NG211000, Pavir.6NG212700, Pavir.6NG213100, Pavir.6NG216200, Pavir.6NG216400, Pavir.6NG216900, Pavir.6NG220900, Pavir.6NG222600, Pavir.6NG224100, Pavir.6NG226900, Pavir.6NG227800, Pavir.6NG228100, Pavir.6NG228700, Pavir.6NG230100, Pavir.6NG230700,
Pavir.6NG231500, Pavir.6NG234600, Pavir.6NG236200, Pavir.6NG236500, Pavir.6NG238100, Pavir.6NG238300, Pavir.6NG238400, Pavir.6NG239100, Pavir.6NG240800, Pavir.6NG243600, Pavir.6NG245200, Pavir.6NG246400, Pavir.6NG248400, Pavir.6NG249100, Pavir.6NG250700, Pavir.6NG251000, Pavir.6NG251200, Pavir.6NG253100, Pavir.6NG253900, Pavir.6NG254100, Pavir.6NG255500, Pavir.6NG257900, Pavir.6NG259400, Pavir.6NG259500, Pavir.6NG259600,
Pavir.6NG260700, Pavir.6NG261200, Pavir.6NG262000, Pavir.6NG263300, Pavir.6NG264400, Pavir.6NG265000, Pavir.6NG266300, Pavir.6NG267000, Pavir.6NG267300, Pavir.6NG269800, Pavir.6NG270500, Pavir.6NG271900, Pavir.6NG273300, Pavir.6NG276300, Pavir.6NG278700, Pavir.6NG278900, Pavir.6NG279000, Pavir.6NG279100, Pavir.6NG279900, Pavir.6NG281600, Pavir.6NG284300, Pavir.6NG284900, Pavir.6NG288800, Pavir.6NG290500, Pavir.6NG290600,
Pavir.6NG294300, Pavir.6NG296600, Pavir.6NG298700, Pavir.6NG300100, Pavir.6NG301700, Pavir.6NG302900, Pavir.6NG304300, Pavir.6NG306500, Pavir.6NG307000, Pavir.6NG310200, Pavir.6NG313800, Pavir.6NG314400, Pavir.6NG314600, Pavir.6NG315800, Pavir.6NG316000, Pavir.6NG316400, Pavir.6NG316500, Pavir.6NG316600, Pavir.6NG319700, Pavir.6NG320100, Pavir.6NG321000, Pavir.6NG321100, Pavir.6NG321400, Pavir.6NG322000, Pavir.6NG324600,
Pavir.6NG329800, Pavir.6NG329900, Pavir.6NG330400, Pavir.6NG331200, Pavir.6NG331400, Pavir.6NG331500, Pavir.6NG331800, Pavir.6NG332000, Pavir.6NG334000, Pavir.6NG336000, Pavir.6NG337900, Pavir.6NG339300, Pavir.6NG339500, Pavir.6NG339700, Pavir.6NG341600, Pavir.6NG342900, Pavir.6NG343900, Pavir.6NG344100, Pavir.6NG344800, Pavir.6NG345600, Pavir.6NG345800, Pavir.6NG346500, Pavir.6NG351500, Pavir.6NG353100, Pavir.6NG353500,
Pavir.6NG354100, Pavir.6NG354200, Pavir.6NG355200, Pavir.6NG358100, Pavir.6NG359100, Pavir.6NG359500, Pavir.6NG360500, Pavir.6NG360800, Pavir.6NG362000, Pavir.6NG362800, Pavir.6NG363700, Pavir.6NG367400, Pavir.6NG367500, Pavir.6NG367900, Pavir.6NG368500, Pavir.6NG369100, Pavir.6NG370100, Pavir.6NG370500, Pavir.6NG370600, Pavir.6NG370700, Pavir.6NG371400, Pavir.6NG371700, Pavir.7KG001100, Pavir.7KG001600, Pavir.7KG004800,
Pavir.7KG006200, Pavir.7KG008700, Pavir.7KG009100, Pavir.7KG009200, Pavir.7KG013000, Pavir.7KG013100, Pavir.7KG013700, Pavir.7KG014400, Pavir.7KG014700, Pavir.7KG014800, Pavir.7KG015100, Pavir.7KG019100, Pavir.7KG019200, Pavir.7KG019300, Pavir.7KG019500, Pavir.7KG019600, Pavir.7KG021000, Pavir.7KG022800, Pavir.7KG024100, Pavir.7KG025400, Pavir.7KG025500, Pavir.7KG025700, Pavir.7KG027800, Pavir.7KG028500, Pavir.7KG030600,
Pavir.7KG032400, Pavir.7KG032500, Pavir.7KG033200, Pavir.7KG034000, Pavir.7KG035300, Pavir.7KG035500, Pavir.7KG036800, Pavir.7KG036900, Pavir.7KG037000, Pavir.7KG037400, Pavir.7KG037600, Pavir.7KG039100, Pavir.7KG040200, Pavir.7KG041900, Pavir.7KG042000, Pavir.7KG043100, Pavir.7KG043200, Pavir.7KG044600, Pavir.7KG044700, Pavir.7KG046100, Pavir.7KG046200, Pavir.7KG050200, Pavir.7KG050500, Pavir.7KG053100, Pavir.7KG053800,
Pavir.7KG055800, Pavir.7KG056300, Pavir.7KG056600, Pavir.7KG056700, Pavir.7KG057800, Pavir.7KG057900, Pavir.7KG059900, Pavir.7KG060000, Pavir.7KG062500, Pavir.7KG062800, Pavir.7KG063100, Pavir.7KG064800, Pavir.7KG065100, Pavir.7KG066200, Pavir.7KG066300, Pavir.7KG066700, Pavir.7KG067200, Pavir.7KG067300, Pavir.7KG068200, Pavir.7KG068500, Pavir.7KG068600, Pavir.7KG073700, Pavir.7KG077500, Pavir.7KG077900, Pavir.7KG079000,
Pavir.7KG079100, Pavir.7KG082000, Pavir.7KG082400, Pavir.7KG085200, Pavir.7KG085400, Pavir.7KG086200, Pavir.7KG086300, Pavir.7KG087200, Pavir.7KG087800, Pavir.7KG088800, Pavir.7KG090700, Pavir.7KG092100, Pavir.7KG093300, Pavir.7KG096200, Pavir.7KG096400, Pavir.7KG099100, Pavir.7KG099500, Pavir.7KG102200, Pavir.7KG102600, Pavir.7KG102800, Pavir.7KG102900, Pavir.7KG103500, Pavir.7KG103700, Pavir.7KG104500, Pavir.7KG106200,
Pavir.7KG107300, Pavir.7KG108500, Pavir.7KG111400, Pavir.7KG111600, Pavir.7KG111800, Pavir.7KG112000, Pavir.7KG113600, Pavir.7KG113800, Pavir.7KG115100, Pavir.7KG115600, Pavir.7KG115800, Pavir.7KG115900, Pavir.7KG116600, Pavir.7KG116700, Pavir.7KG118000, Pavir.7KG119000, Pavir.7KG120200, Pavir.7KG120300, Pavir.7KG121800, Pavir.7KG122000, Pavir.7KG122600, Pavir.7KG126300, Pavir.7KG127900, Pavir.7KG129000, Pavir.7KG130100,
Pavir.7KG130200, Pavir.7KG130600, Pavir.7KG130700, Pavir.7KG130800, Pavir.7KG131300, Pavir.7KG131900, Pavir.7KG132300, Pavir.7KG132600, Pavir.7KG135400, Pavir.7KG137000, Pavir.7KG138800, Pavir.7KG139000, Pavir.7KG139700, Pavir.7KG142600, Pavir.7KG145200, Pavir.7KG147100, Pavir.7KG147200, Pavir.7KG147500, Pavir.7KG149200, Pavir.7KG149500, Pavir.7KG152400, Pavir.7KG152500, Pavir.7KG152700, Pavir.7KG153600, Pavir.7KG154300,
Pavir.7KG156600, Pavir.7KG158800, Pavir.7KG160200, Pavir.7KG160500, Pavir.7KG160600, Pavir.7KG162100, Pavir.7KG162300, Pavir.7KG162400, Pavir.7KG164100, Pavir.7KG164400, Pavir.7KG164500, Pavir.7KG164700, Pavir.7KG165500, Pavir.7KG166200, Pavir.7KG166800, Pavir.7KG166900, Pavir.7KG167800, Pavir.7KG169400, Pavir.7KG169700, Pavir.7KG173600, Pavir.7KG174000, Pavir.7KG174600, Pavir.7KG175100, Pavir.7KG175400, Pavir.7KG175800,
Pavir.7KG176400, Pavir.7KG176900, Pavir.7KG178300, Pavir.7KG179600, Pavir.7KG180000, Pavir.7KG180700, Pavir.7KG181000, Pavir.7KG181900, Pavir.7KG182200, Pavir.7KG182400, Pavir.7KG182500, Pavir.7KG183200, Pavir.7KG183300, Pavir.7KG184100, Pavir.7KG185400, Pavir.7KG185500, Pavir.7KG187700, Pavir.7KG188600, Pavir.7KG190500, Pavir.7KG191100, Pavir.7KG192300, Pavir.7KG192700, Pavir.7KG194900, Pavir.7KG196100, Pavir.7KG196200,
Pavir.7KG196400, Pavir.7KG196800, Pavir.7KG197000, Pavir.7KG197100, Pavir.7KG197400, Pavir.7KG198400, Pavir.7KG201500, Pavir.7KG203000, Pavir.7KG204200, Pavir.7KG204500, Pavir.7KG204700, Pavir.7KG205100, Pavir.7KG205300, Pavir.7KG207400, Pavir.7KG209500, Pavir.7KG211300, Pavir.7KG211400, Pavir.7KG211700, Pavir.7KG215300, Pavir.7KG215400, Pavir.7KG216300, Pavir.7KG216900, Pavir.7KG220300, Pavir.7KG220600, Pavir.7KG220700,
Pavir.7KG224100, Pavir.7KG224700, Pavir.7KG226300, Pavir.7KG227100, Pavir.7KG227700, Pavir.7KG227900, Pavir.7KG229100, Pavir.7KG229500, Pavir.7KG230600, Pavir.7KG232900, Pavir.7KG233100, Pavir.7KG233500, Pavir.7KG234800, Pavir.7KG235100, Pavir.7KG235700, Pavir.7KG238700, Pavir.7KG241200, Pavir.7KG241800, Pavir.7KG243400, Pavir.7KG243500, Pavir.7KG244200, Pavir.7KG246600, Pavir.7KG249700, Pavir.7KG250300, Pavir.7KG250800,
Pavir.7KG251400, Pavir.7KG252600, Pavir.7KG253000, Pavir.7KG253700, Pavir.7KG254000, Pavir.7KG254600, Pavir.7KG255000, Pavir.7KG255300, Pavir.7KG256400, Pavir.7KG257000, Pavir.7KG257100, Pavir.7KG257300, Pavir.7KG257900, Pavir.7KG258600, Pavir.7KG259700, Pavir.7KG262200, Pavir.7KG263300, Pavir.7KG264000, Pavir.7KG264600, Pavir.7KG268200, Pavir.7KG268900, Pavir.7KG269300, Pavir.7KG270100, Pavir.7KG270200, Pavir.7KG271500,
Pavir.7KG272700, Pavir.7KG273300, Pavir.7KG276700, Pavir.7KG278900, Pavir.7KG284400, Pavir.7KG285100, Pavir.7KG286100, Pavir.7KG287100, Pavir.7KG287200, Pavir.7KG288300, Pavir.7KG289300, Pavir.7KG291600, Pavir.7KG291700, Pavir.7KG292300, Pavir.7KG293700, Pavir.7KG294800, Pavir.7KG297500, Pavir.7KG297900, Pavir.7KG298700, Pavir.7KG298900, Pavir.7KG299100, Pavir.7KG299500, Pavir.7KG300100, Pavir.7KG300200, Pavir.7KG300700,
Pavir.7KG301200, Pavir.7KG301300, Pavir.7KG301700, Pavir.7KG302000, Pavir.7KG302600, Pavir.7KG303100, Pavir.7KG304100, Pavir.7KG305100, Pavir.7KG306800, Pavir.7KG307600, Pavir.7KG308000, Pavir.7KG310100, Pavir.7KG312300, Pavir.7KG312700, Pavir.7KG312800, Pavir.7KG312900, Pavir.7KG314900, Pavir.7KG315100, Pavir.7KG315800, Pavir.7KG316800, Pavir.7KG318200, Pavir.7KG319800, Pavir.7KG320900, Pavir.7KG321200, Pavir.7KG321400,
Pavir.7KG321900, Pavir.7KG322200, Pavir.7KG324300, Pavir.7KG328000, Pavir.7KG328800, Pavir.7KG329700, Pavir.7KG330500, Pavir.7KG330700, Pavir.7KG332300, Pavir.7KG332900, Pavir.7KG333000, Pavir.7KG333200, Pavir.7KG333500, Pavir.7KG334000, Pavir.7KG334500, Pavir.7KG335200, Pavir.7KG335600, Pavir.7KG336200, Pavir.7KG337300, Pavir.7KG337800, Pavir.7KG338200, Pavir.7KG338800, Pavir.7KG339700, Pavir.7KG341000, Pavir.7KG341100,
Pavir.7KG341200, Pavir.7KG343100, Pavir.7KG344200, Pavir.7KG344600, Pavir.7KG345400, Pavir.7KG345600, Pavir.7KG347800, Pavir.7KG348400, Pavir.7KG350600, Pavir.7KG350900, Pavir.7KG351400, Pavir.7KG353500, Pavir.7KG354300, Pavir.7KG355700, Pavir.7KG356600, Pavir.7KG356700, Pavir.7KG357700, Pavir.7KG358300, Pavir.7KG358500, Pavir.7KG358900, Pavir.7KG362000, Pavir.7KG362400, Pavir.7KG363300, Pavir.7KG364800, Pavir.7KG364900
